TRNA-queuosine biosynthesis in Qipengyuania algicida

Class: tRNA modification. Proteins placed by automatic annotation (unreviewed entries).

Member: preQ1 synthase (EC 1.7.1.13). Genes: queF (GRI58_01390, A0A845ACS3)
  7-aminomethyl-7-carbaguanine + 2 NADP(+) = 7-cyano-7-carbaguanine + 2 NADPH + 3 H(+) [RHEA:13409]
Member: tRNA-guanosine(34) preQ1 transglycosylase (EC 2.4.2.29). Genes: tgt (GRI58_08790, A0A845APN6)
  7-aminomethyl-7-carbaguanine + guanosine(34) in tRNA = 7-aminomethyl-7-carbaguanosine(34) in tRNA + guanine [RHEA:24104]
Member: S-adenosylmethionine:tRNA ribosyltransferase-isomerase (EC 2.4.99.17). Genes: queA (GRI58_08810, A0A845AEI4)
  7-aminomethyl-7-carbaguanosine(34) in tRNA + S-adenosyl-L-methionine = epoxyqueuosine(34) in tRNA + adenine + L-methionine + 2 H(+) [RHEA:32155]
Member: epoxyqueuosine reductase (EC 1.17.99.6). Genes: queG (GRI58_11295, A0A845AR88)
  epoxyqueuosine(34) in tRNA + AH2 = queuosine(34) in tRNA + A + H2O [RHEA:32159]
